Flp/Tad pili in Desulfosudis oleivorans Hxd3

Genome GCF_000018405.1 (Thermodesulfobacteriota); 1 of 12 orthologous groups present.

- TadD, Flp/Tad pilus assembly pilotin TadD, contains TPR repeats (COG5010): DOLE_RS01620 (WP_012173751.1, 401 aa), DOLE_RS06075 (WP_012174610.1, 1197 aa), DOLE_RS06530 (WP_012174697.1, 559 aa), DOLE_RS07250 (WP_012174831.1, 708 aa), DOLE_RS07470 (WP_167320860.1, 582 aa), DOLE_RS12375 (WP_012175829.1, 593 aa), DOLE_RS12385 (WP_041280546.1, 684 aa), DOLE_RS12395 (WP_012175833.1, 762 aa), DOLE_RS13485 (WP_167320885.1, 494 aa), DOLE_RS17285 (WP_012174962.1, 534 aa)
Not found in this genome: CpaA (COG4960), CpaB (COG3745), CpaC (COG4964), CpaE (COG4963), CpaF (COG4962), Flp (COG3847), RcpB (COG6008), TadB (COG4965), TadC (COG2064), TadE (COG4961), TadF (COG6007)
